One subsystem of Roseitalea-porphyridii (paromita98/RECONSTRUCTION-OF-GENOME-SCALE-METABOLIC-MODEL), a genome-scale metabolic model of Roseitalea porphyridii: 42 reactions and 5 genes.

1. Succinyl-CoA:acetyl-CoA C-acyltransferase, EC 2.3.1.9, 2.3.1.16
   CoA + 3-Oxoadipyl-CoA => Acetyl-CoA + Succinyl-CoA  (cytosol)
   KEGG R00829; MetaNetX MNXR94967

2. (S)-3-Hydroxybutanoyl-CoA:NAD+ oxidoreductase, EC 1.1.1.35
   NAD + (S)-3-Hydroxybutyryl-CoA <=> H+ + NADH + Acetoacetyl-CoA  (cytosol)
   Genes: NZ_CP036532_1_2273788_2271812 or NZ_CP036532_1_379299_381452
   KEGG R01975; MetaNetX MNXR100541

3. 3-Hydroxypropionyl-CoA hydro-lyase, EC 4.2.1.17
   3-Hydroxypropanoyl-CoA <=> H2O + Acrylyl-CoA  (cytosol)
   Genes: NZ_CP036532_1_2273782_2271833 or NZ_CP036532_1_379266_381437
   KEGG R03045; MetaNetX MNXR100691

4. 3-Hydroxyisopentyl-CoA hydro-lyase, EC 4.2.1.17
   3-Hydroxyisovaleryl-CoA <=> H2O + H+ + Dimethylacryloyl-CoA  (cytosol)
   Genes: NZ_CP036532_1_2273782_2271833 or NZ_CP036532_1_379266_381437
   KEGG R04137; MetaNetX MNXR97882

5. (S)-3-Hydroxydodecanoyl-CoA hydro-lyase, EC 4.2.1.17
   (S)-3-Hydroxydodecanoyl-CoA <=> H2O + (2E)-Dodecenoyl-CoA  (cytosol)
   Genes: NZ_CP036532_1_2273782_2271833 or NZ_CP036532_1_379266_381437
   KEGG R04170; MetaNetX MNXR97890

6. (2S,3S)-3-Hydroxy-2-methylbutanoyl-CoA hydro-liase, EC 4.2.1.17
   2-methyl-3-hydroxy-butyryl-CoA <=> H2O + Tiglyl-CoA  (cytosol)
   Genes: NZ_CP036532_1_2273782_2271833 or NZ_CP036532_1_379266_381437
   KEGG R04204; MetaNetX MNXR97894

7. Enoyl-CoA-hydratase-1, EC 4.2.1.17
   H2O + H+ + Tiglyl-CoA <=> 3-Hydroxy-2-methyl-butyryl-CoA  (cytosol)
   Genes: NZ_CP036532_1_2273782_2271833 or NZ_CP036532_1_379266_381437

8. (S)-3-Hydroxyisobutyryl-CoA hydro-lyase, EC 4.2.1.17
   H2O + Methacrylyl-CoA <=> (S)-3-Hydroxyisobutyryl-CoA  (cytosol)
   Genes: NZ_CP036532_1_2273782_2271833 or NZ_CP036532_1_379266_381437
   MetaNetX MNXR97885

9. (S)-3-Hydroxyhexadecanoyl-CoA:NAD+ oxidoreductase, EC 1.1.1.35
   NAD + (S)-3-Hydroxyhexadecanoyl-CoA <=> H+ + NADH + 3-Oxopalmitoyl-CoA  (cytosol)
   Genes: NZ_CP036532_1_2273788_2271812 or NZ_CP036532_1_379299_381452
   KEGG R04737; MetaNetX MNXR100548

10. (S)-3-Hydroxyhexadecanoyl-CoA hydro-lyase, EC 4.2.1.17
   (S)-3-Hydroxyhexadecanoyl-CoA <=> H2O + (2E)-Hexadecenoyl-CoA  (cytosol)
   Genes: NZ_CP036532_1_2273782_2271833 or NZ_CP036532_1_379266_381437
   KEGG R04738; MetaNetX MNXR97892

11. (S)-3-Hydroxydodecanoyl-CoA:NAD+ oxidoreductase, EC 1.1.1.35
   NAD + (S)-3-Hydroxydodecanoyl-CoA <=> H+ + NADH + 3-Oxododecanoyl-CoA  (cytosol)
   Genes: NZ_CP036532_1_2273788_2271812 or NZ_CP036532_1_379299_381452
   KEGG R04741; MetaNetX MNXR100546

12. (S)-Hydroxydecanoyl-CoA:NAD+ oxidoreductase, EC 1.1.1.35
   NAD + (S)-Hydroxydecanoyl-CoA <=> H+ + NADH + 3-Oxodecanoyl-CoA  (cytosol)
   Genes: NZ_CP036532_1_2273788_2271812 or NZ_CP036532_1_379299_381452
   KEGG R04743; MetaNetX MNXR100545

13. (S)-Hydroxydecanoyl-CoA hydro-lyase, EC 4.2.1.17
   (S)-Hydroxydecanoyl-CoA <=> H2O + (2E)-Decenoyl-CoA  (cytosol)
   Genes: NZ_CP036532_1_2273782_2271833 or NZ_CP036532_1_379266_381437
   KEGG R04744; MetaNetX MNXR97889

14. (S)-Hydroxyoctanoyl-CoA:NAD+ oxidoreductase, EC 1.1.1.35
   NAD + (S)-Hydroxyoctanoyl-CoA <=> H+ + NADH + 3-Oxooctanoyl-CoA  (cytosol)
   Genes: NZ_CP036532_1_2273788_2271812 or NZ_CP036532_1_379299_381452
   KEGG R04745; MetaNetX MNXR100544

15. (S)-Hydroxyoctanoyl-CoA hydro-lyase, EC 4.2.1.17
   (S)-Hydroxyoctanoyl-CoA <=> H2O + (2E)-Octenoyl-CoA  (cytosol)
   Genes: NZ_CP036532_1_2273782_2271833 or NZ_CP036532_1_379266_381437
   KEGG R04746; MetaNetX MNXR97888

16. (S)-Hydroxyhexanoyl-CoA:NAD+ oxidoreductase, EC 1.1.1.35
   NAD + (S)-Hydroxyhexanoyl-CoA <=> H+ + NADH + 3-Oxohexanoyl-CoA  (cytosol)
   Genes: NZ_CP036532_1_2273788_2271812 or NZ_CP036532_1_379299_381452
   KEGG R04748; MetaNetX MNXR100543

17. (S)-Hydroxyhexanoyl-CoA hydro-lyase, EC 4.2.1.17
   (S)-Hydroxyhexanoyl-CoA <=> H2O + (2E)-Hexenoyl-CoA  (cytosol)
   Genes: NZ_CP036532_1_2273782_2271833 or NZ_CP036532_1_379266_381437
   KEGG R04749; MetaNetX MNXR97886

18. 3alpha,7alpha,24-trihydroxy-5beta-cholestanoyl-CoA:NAD+ oxidoreductase, EC 1.1.1.35
   NAD + 3alpha,7alpha,24-Trihydroxy-5beta-cholestanoyl-CoA <=> H+ + NADH + 3alpha,7alpha-Dihydroxy-5beta-24-oxocholestanoyl-CoA  (cytosol)
   Genes: NZ_CP036532_1_2273788_2271812 or NZ_CP036532_1_379299_381452
   KEGG R04810; MetaNetX MNXR109134

19. 3alpha,7alpha,12alpha,24-tetrahydroxy-5beta-cholestanoyl-CoA:NAD+ oxidoreductase, EC 1.1.1.35
   NAD + 3alpha,7alpha,12alpha,24-Tetrahydroxy-5beta-cholestanoyl-CoA <=> H+ + NADH + 3alpha,7alpha,12alpha-Trihydroxy-5beta-24-oxocholestanoyl-CoA  (cytosol)
   Genes: NZ_CP036532_1_2273788_2271812 or NZ_CP036532_1_379299_381452
   KEGG R04812; MetaNetX MNXR109136

20. 3alpha,7alpha,12alpha,24-tetrahydroxy-5beta-cholestanoyl-CoA:NAD+ oxidoreductase, EC 1.1.1.35
   NAD + (24R,25R)-3alpha,7alpha,12alpha,24-Tetrahydroxy-5beta-cholestan-26- oyl-CoA <=> H+ + NADH + 3alpha,7alpha,12alpha-Trihydroxy-5beta-24-oxocholestanoyl-CoA  (cytosol)
   Genes: NZ_CP036532_1_2273788_2271812 or NZ_CP036532_1_379299_381452

21. (3S)-3-Hydroxyacyl-CoA:NAD+ oxidoreductase, EC 1.1.1.35
   NAD + (Hydroxymethylphenyl)succinyl-CoA <=> H+ + NADH + Benzoylsuccinyl-CoA  (cytosol)
   Genes: NZ_CP036532_1_2273788_2271812 or NZ_CP036532_1_379299_381452
   KEGG R05575; MetaNetX MNXR109693

22. cis-2-Methyl-5-isopropylhexa-2,5-dienoyl-CoA hydro-lyase, EC 4.2.1.17
   H2O + cis-2-Methyl-5-isopropylhexa-2,5-dienoyl-CoA <=> 3-Hydroxy-2,6-dimethyl-5-methylene-heptanoyl-CoA  (cytosol)
   Genes: NZ_CP036532_1_2273782_2271833 or NZ_CP036532_1_379266_381437
   KEGG R06411; MetaNetX MNXR110228

23. trans-2-Methyl-5-isopropylhexa-2,5-dienoyl-CoA hydro-lyase, EC 4.2.1.17
   H2O + trans-2-Methyl-5-isopropylhexa-2,5-dienoyl-CoA <=> 3-Hydroxy-2,6-dimethyl-5-methylene-heptanoyl-CoA  (cytosol)
   Genes: NZ_CP036532_1_2273782_2271833 or NZ_CP036532_1_379266_381437
   KEGG R06412; MetaNetX MNXR110229

24. (S)-3-hydroxyacyl-CoA:NAD+ oxidoreductase, EC 1.1.1.35
   H+ + NADH + 3-Oxoadipyl-CoA => NAD + (3S)-3-Hydroxyadipyl-CoA  (cytosol)
   Genes: NZ_CP036532_1_2273788_2271812 or NZ_CP036532_1_379299_381452
   KEGG R06941; MetaNetX MNXR100555

25. (3S)-3-hydroxyacyl-CoA hydro-lyase, EC 4.2.1.17
   H2O + 5-Carboxy-2-pentenoyl-CoA <=> H+ + (3S)-3-Hydroxyadipyl-CoA  (cytosol)
   Genes: NZ_CP036532_1_2273782_2271833 or NZ_CP036532_1_379266_381437
   MetaNetX MNXR110666

26. (3S)-3-Hydroxyacyl-CoA:NAD+ oxidoreductase, EC 1.1.1.35
   NAD + (S)-3-Hydroxyacyl-CoA <=> H+ + NADH + 3-Oxoacyl-CoA  (cytosol)
   Genes: NZ_CP036532_1_2273788_2271812 or NZ_CP036532_1_379299_381452
   KEGG R01778; MetaNetX MNXR100551

27. (3S)-3-Hydroxyacyl-CoA hydro-lyase, EC 4.2.1.17
   (S)-3-Hydroxyacyl-CoA <=> H2O + trans-2-Enoyl-CoA  (cytosol)
   Genes: NZ_CP036532_1_2273782_2271833 or NZ_CP036532_1_379266_381437
   KEGG R02685; MetaNetX MNXR107667

28. (3R)-3-Hydroxyacyl-CoA hydro-lyase, EC 4.2.1.17
   (R)-3-Hydroxyacyl-CoA <=> H2O + cis-2,3-Dehydroacyl-CoA  (cytosol)
   Genes: NZ_CP036532_1_2273782_2271833 or NZ_CP036532_1_379266_381437
   KEGG R03224; MetaNetX MNXR108030

29. (S)-3-Hydroxytetradecanoyl-CoA:NAD+ oxidoreductase, EC 1.1.1.35
   H+ + NADH + 3-Oxotetradecanoyl-CoA => NAD + (S)-3-Hydroxytetradecanoyl-CoA  (cytosol)
   Genes: NZ_CP036532_1_2273788_2271812 or NZ_CP036532_1_379299_381452
   KEGG R04739; MetaNetX MNXR100547

30. (S)-3-Hydroxytetradecanoyl-CoA hydro-lyase, EC 4.2.1.17
   (S)-3-Hydroxytetradecanoyl-CoA <=> H2O + (2E)-Tetradecenoyl-CoA  (cytosol)
   Genes: NZ_CP036532_1_2273782_2271833 or NZ_CP036532_1_379266_381437
   KEGG R04740; MetaNetX MNXR97891

31. rxn07679, EC 4.2.1.17
   3-Hydroxy-OPC8-CoA <=> H2O + trans-2-Enoyl-OPC8-CoA  (cytosol)
   Genes: NZ_CP036532_1_2273782_2271833 or NZ_CP036532_1_379266_381437
   KEGG R07889; MetaNetX MNXR111472

32. rxn07680, EC 1.1.1.35
   NAD + 3-Hydroxy-OPC8-CoA <=> H+ + NADH + 3-Oxo-OPC8-CoA  (cytosol)
   Genes: NZ_CP036532_1_2273788_2271812 or NZ_CP036532_1_379299_381452
   KEGG R07890; MetaNetX MNXR111473

33. rxn07683, EC 4.2.1.17
   3-Hydroxy-OPC6-CoA <=> H2O + trans-2-Enoyl-OPC6-CoA  (cytosol)
   Genes: NZ_CP036532_1_2273782_2271833 or NZ_CP036532_1_379266_381437
   KEGG R07893; MetaNetX MNXR111476

34. rxn07684, EC 1.1.1.35
   NAD + 3-Hydroxy-OPC6-CoA <=> H+ + NADH + 3-Oxo-OPC6-CoA  (cytosol)
   Genes: NZ_CP036532_1_2273788_2271812 or NZ_CP036532_1_379299_381452
   KEGG R07894; MetaNetX MNXR111477

35. rxn07687, EC 4.2.1.17
   3-Hydroxy-OPC4-CoA <=> H2O + trans-2-Enoyl-OPC4-CoA  (cytosol)
   Genes: NZ_CP036532_1_2273782_2271833 or NZ_CP036532_1_379266_381437
   KEGG R07897; MetaNetX MNXR111480

36. rxn07688, EC 1.1.1.35
   NAD + 3-Hydroxy-OPC4-CoA <=> H+ + NADH + 3-Oxo-OPC4-CoA  (cytosol)
   Genes: NZ_CP036532_1_2273788_2271812 or NZ_CP036532_1_379299_381452
   KEGG R07898; MetaNetX MNXR111481

37. 3-hydroxy-5-methylhex-4-enoyl-CoA hydro-lyase, EC 4.2.1.17
   H2O + (2E)-5-Methylhexa-2,4-dienoyl-CoA <=> 3-Hydroxy-5-methylhex-4-enoyl-CoA  (cytosol)
   Genes: NZ_CP036532_1_2273782_2271833 or NZ_CP036532_1_379266_381437
   KEGG R08093; MetaNetX MNXR111672

38. 3-hydroxy-5-methylhex-4-enoyl-CoA:NAD+ oxidoreductase, EC 1.1.1.35
   NAD + 3-Hydroxy-5-methylhex-4-enoyl-CoA <=> H+ + NADH + 5-Methyl-3-oxo-4-hexenoyl-CoA  (cytosol)
   Genes: NZ_CP036532_1_2273788_2271812 or NZ_CP036532_1_379299_381452
   KEGG R08094; MetaNetX MNXR111673

39. 3-hydroxyacyl-CoA dehydratase (3-hydroxyoctadecanoyl-CoA), EC 4.2.1.17
   (S)-3-Hydroxyoctadecanoyl-CoA <=> H2O + (2E)-Octadecenoyl-CoA  (cytosol)
   Genes: NZ_CP036532_1_2273782_2271833 or NZ_CP036532_1_379266_381437

40. 3-hydroxyacyl-CoA dehydrogenase (3-oxooctadecanoyl-CoA), EC 1.1.1.35
   NAD + (S)-3-Hydroxyoctadecanoyl-CoA => H+ + NADH + 3-Oxostearoyl-CoA  (cytosol)
   Genes: NZ_CP036532_1_2273788_2271812 or NZ_CP036532_1_379299_381452

41. Enoyl-CoA hydratase, EC 4.2.1.17
   H2O + H+ + Methacrylyl-CoA <=> 3-Hydroxyisobutyryl-CoA  (cytosol)
   Genes: NZ_CP036532_1_2273782_2271833 or NZ_CP036532_1_379266_381437

42. 3-Hydroxy-2-methylpropanoate:NAD+ oxidoreductase, EC 1.1.1.35
   NAD + (2R)-3-hydroxy-2-methylpropanoate <=> H+ + NADH + (2S)-2-methyl-3-oxopropanoate  (cytosol)
   Genes: NZ_CP036532_1_2273788_2271812 or NZ_CP036532_1_379299_381452 or NZ_CP036532_1_904316_905152

Subsystem: benzoyl-CoA degradation I (aerobic)